Pathway: beta-Lactam resistance - Corynebacterium comes
KEGG pathway ccoe01501
Organism: Corynebacterium comes (Prokaryotes > Bacteria > Actinomycetota > Corynebacterium)
Derived from the reference map by orthology, which does not show that the pathway is active here.
Class: Human Diseases > Drug resistance: antimicrobial

[Interactions and regulation (reference wiring, genes placed by orthology)]
- beta-Lactam antibiotics inhibits pbpB2.
- beta-Lactam antibiotics indirectly activates oppA group (oppA, dppB, oppC, gsiA1).
- oppA group indirectly activates ybbD.

[Genes]
- ybbD (CETAM_12265): putative lipoprotein YbbD precursor [K01207; EC 3.2.1.52]
- oppA (CETAM_04875): Oligopeptide-binding protein OppA precursor [K15580]
- dppB (CETAM_04880): Dipeptide transport system permease protein DppB [K15581]
- oppC (CETAM_04885): Oligopeptide transport system permease protein OppC [K15582]
- gsiA1 (CETAM_04890): Glutathione import ATP-binding protein GsiA [K10823, K15583]
- pbpB2 (CETAM_08780): Penicillin-binding protein PbpB [K03587; EC 3.4.16.4]
